Wybutosine-tRNA(Phe) biosynthesis in Opisthocomus hoazin

Class: tRNA modification. Proteins placed by automatic annotation (unreviewed entries).

Member: tRNA 4-demethylwyosine synthase (AdoMet-dependent) (EC 4.1.3.44). Genes: N306_13557 (A0A091V4L1)
  N(1)-methylguanosine(37) in tRNA(Phe) + pyruvate + S-adenosyl-L-methionine = 4-demethylwyosine(37) in tRNA(Phe) + 5'-deoxyadenosine + L-methionine + CO2 + H2O [RHEA:36347]
Member: tRNA(Phe) 7-[(3-amino-3-carboxypropyl)-4-demethylwyosine(37)-N(4)]-methyltransferase (EC 2.1.1.282). Genes: N306_07063 (A0A091WPN9)
  4-demethyl-7-[(3S)-3-amino-3-carboxypropyl]wyosine(37) in tRNA(Phe) + S-adenosyl-L-methionine = 7-[(3S)-3-amino-3-carboxypropyl]wyosine(37) in tRNA(Phe) + S-adenosyl-L-homocysteine + H(+) [RHEA:36635]
Member: tRNA(Phe) {7-[3-amino-3-(methoxycarbonyl)propyl]wyosine(37)-N}-methoxycarbonyltransferase (EC 2.3.1.231); tRNA(Phe) [7-(3-amino-3-carboxypropyl)wyosine(37)-O]-methyltransferase (EC 2.1.1.290). Genes: N306_08450 (A0A091W3X9)
  7-[(3S)-(3-amino-3-methoxycarbonyl)propyl]wyosine(37) in tRNA(Phe) + S-adenosyl-L-methionine + CO2 = wybutosine(37) in tRNA(Phe) + S-adenosyl-L-homocysteine + 2 H(+) [RHEA:37119]
  7-[(3S)-3-amino-3-carboxypropyl]wyosine(37) in tRNA(Phe) + S-adenosyl-L-methionine = 7-[(3S)-(3-amino-3-methoxycarbonyl)propyl]wyosine(37) in tRNA(Phe) + S-adenosyl-L-homocysteine [RHEA:36903]
